Organism: Pleionea mediterranea. Proteins placed by automatic annotation (unreviewed entries).

Sub-pathway: L-tryptophan from chorismate
Step 1 of 5: anthranilate synthase (EC 4.1.3.27). Genes: C8D97_107276 (A0A316FNI8)
  chorismate + L-glutamine = anthranilate + pyruvate + L-glutamate + H(+) [RHEA:21732]
Step 2 of 5: anthranilate phosphoribosyltransferase (EC 2.4.2.18). Genes: trpD (C8D97_107274, A0A316G6N3)
  N-(5-phospho-beta-D-ribosyl)anthranilate + diphosphate = 5-phospho-alpha-D-ribose 1-diphosphate + anthranilate [RHEA:11768]
Step 4 of 5: indole-3-glycerol-phosphate synthase (EC 4.1.1.48); phosphoribosylanthranilate isomerase (EC 5.3.1.24). Genes: trpC (C8D97_107273, A0A316FQW2)
  1-(2-carboxyphenylamino)-1-deoxy-D-ribulose 5-phosphate + H(+) = (1S,2R)-1-C-(indol-3-yl)glycerol 3-phosphate + CO2 + H2O [RHEA:23476]
  N-(5-phospho-beta-D-ribosyl)anthranilate = 1-(2-carboxyphenylamino)-1-deoxy-D-ribulose 5-phosphate [RHEA:21540]
Step 5 of 5: tryptophan synthase (EC 4.2.1.20). Genes: trpA (C8D97_107271, A0A316FMY4), trpB (C8D97_107272, A0A316FPG3)
  (1S,2R)-1-C-(indol-3-yl)glycerol 3-phosphate + L-serine = D-glyceraldehyde 3-phosphate + L-tryptophan + H2O [RHEA:10532]

Pathway: L-tryptophan biosynthesis (amino-acid biosynthesis) in Pleionea mediterranea.
